Glycolysis in Cloacibacterium normanense NRS-1

Genome GCF_003860565.1 (Bacteroidota); 11 of 18 orthologous groups present.

- Glk, Glucokinase (COG0837; EC 2.7.1.2): EB819_RS01985 (WP_069797102.1, 346 aa)
- Pgi, Glucose-6-phosphate isomerase (COG0166; EC 5.3.1.9): EB819_RS10270 (WP_069800345.1, 546 aa)
- PfkA, 6-phosphofructokinase, ATP- or PPi-dependent (COG0205; EC 2.7.1.11;EC 2.7.1.90): EB819_RS03825 (WP_069797579.1, 364 aa), EB819_RS08985 (WP_069798569.1, 328 aa)
- RbsK, 6-phosphofructokinase, ribokinase family (COG0524; EC 2.7.1.11): EB819_RS01805 (WP_069797135.1, 306 aa), EB819_RS08705 (WP_069798881.1, 296 aa)
- Fba, Fructose bisphosphate aldolase, class II (COG0191; EC 4.1.2.13): EB819_RS11555 (WP_069799754.1, 356 aa)
- TpiA, Triosephosphate isomerase (COG0149; EC 5.3.1.1): EB819_RS06765 (WP_069798013.1, 253 aa)
- GapA, Glyceraldehyde-3-phosphate dehydrogenase (COG0057; EC 1.2.1.12): EB819_RS08990 (WP_069798567.1, 334 aa)
- Pgk, 3-phosphoglycerate kinase (COG0126; EC 2.7.2.3): EB819_RS11230 (WP_069799870.1, 396 aa)
- GpmI, Phosphoglycerate mutase, BPG-independent (COG0696; EC 5.4.2.12): EB819_RS05195 (WP_069797525.1, 509 aa)
- Eno, Enolase (COG0148; EC 4.2.1.11): EB819_RS12670 (WP_069800936.1, 430 aa)
- PykF, Pyruvate kinase (COG0469; EC 2.7.1.40): EB819_RS09170 (WP_069800760.1, 478 aa)
Not found in this genome: Hxk (COG5026), OxdD (COG2140), Pfk2 (COG4809), Fba1 (COG3588), FbaB (COG1830), GpmA (COG0588), ApgM (COG3635)
